A KEGG organism pathway
Organism: Alicyclobacillus acidoterrestris (Prokaryotes > Bacteria > Bacilli > Alicyclobacillus)
The steps and any description are KEGG's general ones. This genome's genes are matched to them by orthology.

[Reaction sequence 1]
1) D-Galacturonate <=> D-Tagaturonate (R01983, EC 5.3.1.12). Catalysed by glucuronate isomerase: uxaC (K1I37_02790).
2) D-Tagaturonate => D-Altronate. D-Altronate + NAD+ <=> D-Tagaturonate + NADH + H+ (R02555, EC 1.1.1.58). Catalysed by tagaturonate reductase: K1I37_02795.
3) D-Altronate => 2-Dehydro-3-deoxy-D-gluconate. D-Altronate <=> 2-Dehydro-3-deoxy-D-gluconate + H2O (R01540, EC 4.2.1.7). Catalysed by altronate hydrolase: K1I37_02800.
4) 2-Dehydro-3-deoxy-D-gluconate <=> 2-Dehydro-3-deoxy-6-phospho-D-gluconate. ATP + 2-Dehydro-3-deoxy-D-gluconate <=> ADP + 2-Dehydro-3-deoxy-6-phospho-D-gluconate (R01541, EC 2.7.1.45). Catalysed by 2-dehydro-3-deoxygluconokinase: K1I37_19220.
5) 2-Dehydro-3-deoxy-6-phospho-D-gluconate <=> Pyruvate + D-Glyceraldehyde 3-phosphate. 2-Dehydro-3-deoxy-6-phospho-D-gluconate <=> D-Glyceraldehyde 3-phosphate + Pyruvate (R05605, EC 4.1.2.14). Catalysed by 2-dehydro-3-deoxyphosphogluconate aldolase / (4S)-4-hydroxy-2-oxoglutarate aldolase: K1I37_19215.

[Further reactions]
Xylitol <=> D-Xylulose. Xylitol + NAD+ <=> D-Xylulose + NADH + H+ (R01896, EC 1.1.1.14). Catalysed by L-iditol 2-dehydrogenase: K1I37_18050, K1I37_03570.
D-Xylulose <=> D-Xylulose 5-phosphate. ATP + D-Xylulose <=> ADP + D-Xylulose 5-phosphate (R01639, EC 2.7.1.17). Catalysed by xylulokinase: xylB (K1I37_05970).
D-Glucose 1-phosphate => UDP-glucose. UTP + D-Glucose 1-phosphate <=> Diphosphate + UDP-glucose (R00289, EC 2.7.7.9). Catalysed by UTP--glucose-1-phosphate uridylyltransferase: galU (K1I37_03220), galU (K1I37_15770).
D-Glucuronate <=> D-Fructuronate (R01482, EC 5.3.1.12). Catalysed by glucuronate isomerase: uxaC.
D-Mannonate <=> 2-Dehydro-3-deoxy-D-gluconate. D-Mannonate <=> 2-Dehydro-3-deoxy-D-gluconate + H2O (R05606, EC 4.2.1.8). Catalysed by mannonate dehydratase: uxuA (K1I37_19210).
L-Xylulose <=> L-Xylulose 1-phosphate. ATP + L-Xylulose <=> ADP + L-Xylulose 1-phosphate (R01902, EC 2.7.1.5). Catalysed by rhamnulokinase: K1I37_06600.
L-Xylulose <=> L-Lyxose (R01906, EC 5.3.1.-). Catalysed by L-rhamnose isomerase / sugar isomerase: rhaI (K1I37_06610).
D-Xylonate <=> 2-Dehydro-3-deoxy-D-xylonate. D-Xylonate <=> 2-Dehydro-3-deoxy-D-xylonate + H2O (R02429, EC 4.2.1.82). Catalysed by xylonate dehydratase: K1I37_06115.
2-Dehydro-3-deoxy-D-xylonate => 2,5-Dioxopentanoate. 2-Dehydro-3-deoxy-D-xylonate <=> 2,5-Dioxopentanoate + H2O (R09186, EC 4.2.1.141). Catalysed by 2-dehydro-3-deoxy-D-arabinonate dehydratase: K1I37_06120.
2,5-Dioxopentanoate => 2-Oxoglutarate. 2,5-Dioxopentanoate + NAD+ + H2O <=> 2-Oxoglutarate + NADH + H+ (R11768, EC 1.2.1.-). Catalysed by alpha-ketoglutaric semialdehyde dehydrogenase: K1I37_00690.
D-Xylose <=> D-Xylulose (R01432, EC 5.3.1.5). Catalysed by xylose isomerase: xylA (K1I37_05965).
D-Ribulose 5-phosphate <=> D-Xylulose 5-phosphate (R01529, EC 5.1.3.1). Catalysed by ribulose-phosphate 3-epimerase: K1I37_19435, rpe (K1I37_09370).
D-Ribulose <=> D-Ribulose 5-phosphate. ATP + D-Ribulose <=> ADP + D-Ribulose 5-phosphate (R01526, EC 2.7.1.16). Catalysed by L-ribulokinase: K1I37_17365.
L-Arabinose <=> L-Ribulose (R01761, EC 5.3.1.4). Catalysed by L-arabinose isomerase: araA (K1I37_19675).
L-Ribulose <=> L-Ribulose 5-phosphate. ATP + L-Ribulose <=> ADP + L-Ribulose 5-phosphate (R02439, EC 2.7.1.16). Catalysed by L-ribulokinase: K1I37_17365.
L-Ribulose 5-phosphate <=> D-Xylulose 5-phosphate (R05850, EC 5.1.3.4). Catalysed by L-ribulose-5-phosphate 4-epimerase: K1I37_19670.

This pathway is Pentose and glucuronate interconversions - Alicyclobacillus acidoterrestris.
KEGG pathway aaco00040
Class: Metabolism > Carbohydrate metabolism

[Modules complete in this genome]
Galacturonate degradation, bacteria, galacturonate => pyruvate + glyceraldehyde-3P (M00631)
